Carbohydrate-active enzymes of one genome, by CAZy family (locus or protein name [GenBank protein]).
Glycoside Hydrolases (GH) in 19 proteins; GlycosylTransferases (GT) in 36 proteins; Carbohydrate Esterases (CE) in 3 proteins; Carbohydrate-Binding Modules (CBM) in 3 proteins

GH3
  B9057_03530 [AUJ63444.1]
  B9057_08100 [AUJ64264.1]
GH13
  B9057_06665 [AUJ64011.1]
GH23
  B9057_14525 [AUJ65616.1]
  B9057_00050 [AUJ62818.1]
  B9057_16605 [AUJ66019.1]
  B9057_15980 [AUJ65908.1]
  B9057_14545 [AUJ65665.1]
  B9057_06505 [AUJ63983.1]
  B9057_01770 [AUJ63128.1]
GH63
  B9057_10255 [AUJ64660.1]
GH102
  B9057_13875 [AUJ65551.1]
GH103
  B9057_00445 [AUJ65365.1]
  B9057_12800 [AUJ65111.1]
GH108
  B9057_05800 [AUJ63852.1]
GH186
  B9057_01985 [AUJ63167.1]
GH188
  B9057_12195 [AUJ65015.1]
GHnc
  B9057_05655 [AUJ63826.1]
  B9057_00145 [AUJ62835.1]
GT2
  B9057_15415 [AUJ65792.1]
  B9057_01990 [AUJ63168.1]
  B9057_03670 [AUJ63468.1]
  B9057_15065 [AUJ65724.1]
  B9057_15340 [AUJ65778.1]
  B9057_10580 [AUJ64718.1]
  B9057_02030 [AUJ63176.1]
  B9057_15035 [AUJ65718.1]
  B9057_15055 [AUJ65722.1]
  B9057_13560 [AUJ65244.1]
GT4
  B9057_15410 [AUJ65791.1]
  B9057_02055 [AUJ63181.1]
  B9057_13545 (fragment) [AUJ65241.1]
GT11
  B9057_15060 [AUJ65723.1]
GT14
  B9057_13535 [AUJ65543.1]
  B9057_10710 [AUJ64743.1]
GT19
  B9057_06575 [AUJ63996.1]
GT21
  B9057_10570 [AUJ64716.1]
GT26
  B9057_02060 [AUJ63182.1]
GT28
  B9057_09220 [AUJ64474.1]
GT30
  B9057_15155 [AUJ65742.1]
  B9057_08960 [AUJ64426.1]
  B9057_13115 [AUJ65166.1]
  B9057_08955 [AUJ64425.1]
GT51
  B9057_13455 [AUJ65226.1]
  B9057_00325 [AUJ62866.1]
  B9057_08530 [AUJ64345.1]
GT81
  B9057_13130 [AUJ65168.1]
GT107+GT107
  B9057_03395 [AUJ63421.1]
GT114
  B9057_15125 [AUJ65736.1]
GT119
  B9057_02675 [AUJ63295.1]
  B9057_09225 [AUJ64475.1]
GTnc
  B9057_13540 [AUJ65240.1]
  B9057_05330 [AUJ63765.1]
  B9057_15040 [AUJ65719.1]
  B9057_05310 [AUJ63762.1]
CE4
  B9057_04275 [AUJ63570.1]
CE9
  B9057_03220 [AUJ65401.1]
CE11
  B9057_09180 [AUJ64467.1]
CBM50
  B9057_05355 [AUJ65436.1]
  B9057_12575 [AUJ65071.1]
CBM50+CBM50
  B9057_08675 [AUJ64371.1]

The entry described above is Paracoccaceae bacterium G7.